# RNA biosynthesis > transcriptional regulation > transcriptional repression

Organism: Zea mays
Source: MapMan bin assignment (PLAZA 5.0)

RNA biosynthesis > transcriptional regulation > transcriptional repression > transcriptional co-repressor (TPL/TPR) (5):
- LOC100276114 (topless-related2)
- LOC103649954 (protein TPR1)
- LOC103634695 (protein TPR1)
- LOC100193888 (uncharacterized LOC100193888)
- LOC100381576 (uncharacterized LOC100381576)

RNA biosynthesis > transcriptional regulation > transcriptional repression > transcriptional co-repressor (ECAP) (4):
- LOC103654780 (uncharacterized LOC103654780)
- LOC103627005 (uncharacterized LOC103627005)
- LOC100277732 (uncharacterized LOC100277732)
- LOC100192847 (uncharacterized LOC100192847)

RNA biosynthesis > transcriptional regulation > transcriptional repression > transcriptional co-repressor (AFP/NINJA) (5):
LOC100283969, LOC100192929, LOC100276485, LOC100280792, LOC103636411

RNA biosynthesis > transcriptional regulation > transcriptional repression > transcriptional repressor (TIE/SPL) (7):
LOC103630561, LOC103636172, LOC103651359, LOC103634967, LOC100278132, LOC100275129, LOC103635319

RNA biosynthesis > transcriptional regulation > transcriptional repression > transcriptional repressor (NF-X1) (3):
LOC103629098, LOC100383238, LOC103629990

RNA biosynthesis > transcriptional regulation > transcriptional repression > LEUNIG-SEUSS repressor complex (13):
LOC100217300, LOC100279192, LOC100280226, LOC100285175, LOC100285229, LOC100383356, LOC100383414, LOC100383819, LOC100501624, LOC100502315, LOC103634873, LOC103647984, LOC103650622

Identifier: 15.5.51
Parent bin: RNA biosynthesis > transcriptional regulation
Child terms with annotated genes: RNA biosynthesis > transcriptional regulation > transcriptional repression > transcriptional co-repressor (TPL/TPR) (5); RNA biosynthesis > transcriptional regulation > transcriptional repression > transcriptional co-repressor (ECAP) (4); RNA biosynthesis > transcriptional regulation > transcriptional repression > transcriptional co-repressor (AFP/NINJA) (5); RNA biosynthesis > transcriptional regulation > transcriptional repression > transcriptional repressor (TIE/SPL) (7); RNA biosynthesis > transcriptional regulation > transcriptional repression > transcriptional repressor (NF-X1) (3); RNA biosynthesis > transcriptional regulation > transcriptional repression > LEUNIG-SEUSS repressor complex (13)
